# Cellular respiration > oxidative phosphorylation > NADH dehydrogenase complex > module Q (electron output)

Organism: Brassica rapa
Source: MapMan bin assignment (PLAZA 5.0)

Cellular respiration > oxidative phosphorylation > NADH dehydrogenase complex > module Q (electron output) > component NQO4 (1):
- BraSC48t46291Z

Cellular respiration > oxidative phosphorylation > NADH dehydrogenase complex > module Q (electron output) > component NQO5 (1):
- BraSC48t46349Z

Cellular respiration > oxidative phosphorylation > NADH dehydrogenase complex > module Q (electron output) > component NQO6/PSST (3):
- BraA02t05098Z
- BraA03t09858Z
- BraA10t44659Z

Cellular respiration > oxidative phosphorylation > NADH dehydrogenase complex > module Q (electron output) > component NQO9/TYKY (3):
BraA06t24427Z BraA07t30378Z BraA07t31923Z

Identifier: 2.4.1.2
Parent bin: Cellular respiration > oxidative phosphorylation > NADH dehydrogenase complex
Child terms with annotated genes: Cellular respiration > oxidative phosphorylation > NADH dehydrogenase complex > module Q (electron output) > component NQO4 (1); Cellular respiration > oxidative phosphorylation > NADH dehydrogenase complex > module Q (electron output) > component NQO5 (1); Cellular respiration > oxidative phosphorylation > NADH dehydrogenase complex > module Q (electron output) > component NQO6/PSST (3); Cellular respiration > oxidative phosphorylation > NADH dehydrogenase complex > module Q (electron output) > component NQO9/TYKY (3)
